Organism: Chrysolophus pictus. Proteins placed by automatic annotation (unreviewed entries).

Member: very-long-chain 3-oxoacyl-CoA synthase (EC 2.3.1.199). Genes: ELOVL5 (A0A8C3KWM2)
  a very-long-chain acyl-CoA + malonyl-CoA + H(+) = a very-long-chain 3-oxoacyl-CoA + CO2 + CoA [RHEA:32727]
  (5Z,8Z,11Z,14Z)-eicosatetraenoyl-CoA + malonyl-CoA + H(+) = (7Z,10Z,13Z,16Z)-3-oxodocosatetraenoyl-CoA + CO2 + CoA [RHEA:36475]
  (9Z)-octadecenoyl-CoA + malonyl-CoA + H(+) = 3-oxo-(11Z)-eicosenoyl-CoA + CO2 + CoA [RHEA:36511]
  (9Z,12Z,15Z)-octadecatrienoyl-CoA + malonyl-CoA + H(+) = (11Z,14Z,17Z)-3-oxoeicosatrienoyl-CoA + CO2 + CoA [RHEA:36523]
  (9Z,12Z)-octadecadienoyl-CoA + malonyl-CoA + H(+) = (11Z,14Z)-3-oxoicosa-11,14-dienoyl-CoA + CO2 + CoA [RHEA:36503]
  (11Z)-octadecenoyl-CoA + malonyl-CoA + H(+) = 3-oxo-(13Z)-eicosenoyl-CoA + CO2 + CoA [RHEA:39679]
  (9Z)-hexadecenoyl-CoA + malonyl-CoA + H(+) = 3-oxo-(11Z)-octadecenoyl-CoA + CO2 + CoA [RHEA:39675]
  (6Z,9Z,12Z,15Z)-octadecatetraenoyl-CoA + malonyl-CoA + H(+) = 3-oxo-(8Z,11Z,14Z,17Z)-eicosatetraenoyl-CoA + CO2 + CoA [RHEA:35391]
  (6Z,9Z,12Z)-octadecatrienoyl-CoA + malonyl-CoA + H(+) = 3-oxo-(8Z,11Z,14Z)-eicosatrienoyl-CoA + CO2 + CoA [RHEA:35379]
Other members. Genes: ENSCPIG00010002632.1 (A0A8C3L0D6), ENSCPIG00010002614.1 (A0A8C3L1J4), ENSCPIG00010002665.1 (A0A8C3L4U5), ENSCPIG00010002663.1 (A0A8C3L841)

Pathway: polyunsaturated fatty acid biosynthesis (lipid metabolism) in Chrysolophus pictus.
